UMP biosynthesis via de novo pathway in Streptomyces phaeolivaceus

Class: Pyrimidine metabolism. Proteins placed by automatic annotation (unreviewed entries).

Sub-pathway: (S)-dihydroorotate from bicarbonate
Step 1 of 3: carbamoyl-phosphate synthase (glutamine-hydrolyzing) (EC 6.3.5.5); glutaminase (EC 3.5.1.2). Genes: carA (F9278_06890, A0A5P8JZM7)
  hydrogencarbonate + L-glutamine + 2 ATP + H2O = carbamoyl phosphate + L-glutamate + 2 ADP + phosphate + 2 H(+) [RHEA:18633]
  L-glutamine + H2O = L-glutamate + NH4(+) [RHEA:15889]
Step 1 of 3: carbamoyl-phosphate synthase (glutamine-hydrolyzing) (EC 6.3.5.5); carbamoyl-phosphate synthase (ammonia) (EC 6.3.4.16). Genes: carB (F9278_06885, A0A5P8JZZ2)
  hydrogencarbonate + L-glutamine + 2 ATP + H2O = carbamoyl phosphate + L-glutamate + 2 ADP + phosphate + 2 H(+) [RHEA:18633]
  hydrogencarbonate + NH4(+) + 2 ATP = carbamoyl phosphate + 2 ADP + phosphate + 2 H(+) [RHEA:18029]
Step 2 of 3: aspartate carbamoyltransferase (EC 2.1.3.2). Genes: pyrB (F9278_06905, A0A5P8JYM1)
  carbamoyl phosphate + L-aspartate = N-carbamoyl-L-aspartate + phosphate + H(+) [RHEA:20013]
Step 3 of 3: dihydroorotase (EC 3.5.2.3). Genes: pyrC (F9278_06900, A0A5P8JZ21)
  (S)-dihydroorotate + H2O = N-carbamoyl-L-aspartate + H(+) [RHEA:24296]

Sub-pathway: orotate from (S)-dihydroorotate (quinone route)
Step 1 of 1: dihydroorotate dehydrogenase (quinone) (EC 1.3.5.2). Genes: pyrD (F9278_06880, A0A5P8JYU9)
  (S)-dihydroorotate + a quinone = orotate + a quinol [RHEA:30187]

Sub-pathway: UMP from orotate
Step 1 of 2: orotate phosphoribosyltransferase (EC 2.4.2.10). Genes: pyrE (F9278_26545, A0A5P8K7B6)
  orotidine 5'-phosphate + diphosphate = orotate + 5-phospho-alpha-D-ribose 1-diphosphate [RHEA:10380]
Step 2 of 2: orotidine-5'-phosphate decarboxylase (EC 4.1.1.23). Genes: pyrF (F9278_06875, A0A5P8JY46)
  orotidine 5'-phosphate + H(+) = UMP + CO2 [RHEA:11596]
